Organism: Jejuibacter calystegiae. Proteins placed by automatic annotation (unreviewed entries).

Sub-pathway: 2,5-dioxopentanoate from D-glucarate
Step 1 of 2: glucarate dehydratase (EC 4.2.1.40). Genes: gudD (FEM41_00285, A0A4P8YEZ0)
  D-glucarate = 5-dehydro-4-deoxy-D-glucarate + H2O [RHEA:14573]

Pathway: D-glucarate degradation (carbohydrate acid metabolism) in Jejuibacter calystegiae.
